Complex: Predicted complex ACOT4-CDKN2AIP-MTERF3
Organism: Homo sapiens
Complex Portal accession: CPX-14815

Components:
ACOT4 (Peroxisomal succinyl-coenzyme A thioesterase, UniProt Q8N9L9)
MTERF3 (Transcription termination factor 3, mitochondrial, UniProt Q96E29)
CDKN2AIP (CDKN2A-interacting protein, UniProt Q9NXV6)

hu.MAP: huMAP3_02091.1
Evidence: machine learning method evidence used in automatic assertion (ECO:0008004)